L-ascorbate biosynthesis in Gossypium harknessii

Class: Cofactor biosynthesis. Proteins placed by automatic annotation (unreviewed entries).

Other members. Genes: Gohar_014248 (A0A7J9H411)
